# Phenylalanine, tyrosine and tryptophan biosynthesis - Serpula lacrymans
KEGG pathway sla00400
Organism: Serpula lacrymans (Eukaryotes > Fungi > Basidiomycetes > Agaricomycetes)
The steps and any description are KEGG's general ones. This genome's genes are matched to them by orthology.
Only part of this genome's gene assignments is listed here.
Class: Metabolism > Amino acid metabolism

Shikimate pathway, phosphoenolpyruvate + erythrose-4P => chorismate (module M00022, complete in this genome):
(1) Phosphoenolpyruvate + D-Erythrose 4-phosphate => 2-Dehydro-3-deoxy-D-arabino-heptonate 7-phosphate. Phosphoenolpyruvate + D-Erythrose 4-phosphate + H2O <=> 2-Dehydro-3-deoxy-D-arabino-heptonate 7-phosphate + Orthophosphate (R01826, EC 2.5.1.54). Catalysed by 3-deoxy-7-phosphoheptulonate synthase: SERLADRAFT_411782, SERLADRAFT_469638, SERLADRAFT_477870.
(2) 2-Dehydro-3-deoxy-D-arabino-heptonate 7-phosphate => 3-Dehydroquinate. 2-Dehydro-3-deoxy-D-arabino-heptonate 7-phosphate <=> 3-Dehydroquinate + Orthophosphate (R03083, EC 4.2.3.4). Catalysed by pentafunctional AROM polypeptide: SERLADRAFT_363753.
(3) 3-Dehydroquinate <=> 3-Dehydroshikimate. 3-Dehydroquinate <=> 3-Dehydroshikimate + H2O (R03084, EC 4.2.1.10). Catalysed by pentafunctional AROM polypeptide: SERLADRAFT_363753.
(4) 3-Dehydroshikimate <=> Shikimate. Shikimate + NADP+ <=> 3-Dehydroshikimate + NADPH + H+ (R02413, EC 1.1.1.25). Catalysed by pentafunctional AROM polypeptide: SERLADRAFT_363753.
(5) Shikimate => Shikimate 3-phosphate. ATP + Shikimate <=> ADP + Shikimate 3-phosphate (R02412, EC 2.7.1.71). Catalysed by pentafunctional AROM polypeptide: SERLADRAFT_363753.
(6) Shikimate 3-phosphate <=> 5-O-(1-Carboxyvinyl)-3-phosphoshikimate. Phosphoenolpyruvate + Shikimate 3-phosphate <=> Orthophosphate + 5-O-(1-Carboxyvinyl)-3-phosphoshikimate (R03460, EC 2.5.1.19). Catalysed by pentafunctional AROM polypeptide: SERLADRAFT_363753.
(7) 5-O-(1-Carboxyvinyl)-3-phosphoshikimate => Chorismate. 5-O-(1-Carboxyvinyl)-3-phosphoshikimate <=> Chorismate + Orthophosphate (R01714, EC 4.2.3.5). Catalysed by chorismate synthase: SERLADRAFT_479040.

Tryptophan biosynthesis, chorismate => tryptophan (module M00023, complete in this genome):
(1) Chorismate => Anthranilate. Chorismate + Ammonia <=> Anthranilate + Pyruvate + H2O (R00985, EC 4.1.3.27). Catalysed by anthranilate synthase component I: SERLADRAFT_410550; anthranilate synthase / indole-3-glycerol phosphate synthase / phosphoribosylanthranilate isomerase: SERLADRAFT_355322. Alternatively: Chorismate + L-Glutamine <=> Anthranilate + Pyruvate + L-Glutamate (R00986, EC 4.1.3.27). Catalysed by anthranilate synthase component I: SERLADRAFT_410550; anthranilate synthase / indole-3-glycerol phosphate synthase / phosphoribosylanthranilate isomerase: SERLADRAFT_355322.
(2) Anthranilate <=> N-(5-Phospho-D-ribosyl)anthranilate. N-(5-Phospho-D-ribosyl)anthranilate + Diphosphate <=> Anthranilate + 5-Phospho-alpha-D-ribose 1-diphosphate (R01073, EC 2.4.2.18). Catalysed by anthranilate phosphoribosyltransferase: SERLADRAFT_370316.
(3) N-(5-Phospho-D-ribosyl)anthranilate <=> 1-(2-Carboxyphenylamino)-1-deoxy-D-ribulose 5-phosphate (R03509, EC 5.3.1.24). Catalysed by anthranilate synthase / indole-3-glycerol phosphate synthase / phosphoribosylanthranilate isomerase: SERLADRAFT_355322.
(4) 1-(2-Carboxyphenylamino)-1-deoxy-D-ribulose 5-phosphate <=> Indoleglycerol phosphate. 1-(2-Carboxyphenylamino)-1-deoxy-D-ribulose 5-phosphate <=> Indoleglycerol phosphate + CO2 + H2O (R03508, EC 4.1.1.48). Catalysed by anthranilate synthase / indole-3-glycerol phosphate synthase / phosphoribosylanthranilate isomerase: SERLADRAFT_355322.
(5) Indoleglycerol phosphate <=> L-Tryptophan. L-Serine + Indoleglycerol phosphate <=> L-Tryptophan + D-Glyceraldehyde 3-phosphate + H2O (R02722, EC 4.2.1.20). Catalysed by tryptophan synthase: SERLADRAFT_351505.

Tyrosine biosynthesis, chorismate => HPP => tyrosine (module M00025, complete in this genome):
(1) Chorismate <=> Prephenate (R01715, EC 5.4.99.5). Catalysed by chorismate mutase: SERLADRAFT_450106.
(2) Prephenate <=> 3-(4-Hydroxyphenyl)pyruvate. Prephenate + NADP+ <=> 3-(4-Hydroxyphenyl)pyruvate + CO2 + NADPH + H+ (R01730, EC 1.3.1.13). Catalysed by prephenate dehydrogenase (NADP+): SERLADRAFT_477354.
(3) 3-(4-Hydroxyphenyl)pyruvate <=> L-Tyrosine. L-Tyrosine + 2-Oxoglutarate <=> 3-(4-Hydroxyphenyl)pyruvate + L-Glutamate (R00734, EC 2.6.1.1, 2.6.1.5, 2.6.1.57, 2.6.1.9). Catalysed by histidinol-phosphate aminotransferase: SERLADRAFT_456679; aromatic amino acid aminotransferase I / 2-aminoadipate transaminase: amt1 (SERLADRAFT_356993), SERLADRAFT_414134, SERLADRAFT_475830; aspartate aminotransferase, cytoplasmic: SERLADRAFT_475342; aspartate aminotransferase, mitochondrial: SERLADRAFT_449644.

Further reactions:
  Phenylpyruvate <=> L-Phenylalanine. L-Phenylalanine + 2-Oxoglutarate <=> Phenylpyruvate + L-Glutamate (R00694, EC 2.6.1.1, 2.6.1.5, 2.6.1.57, 2.6.1.9). Catalysed by histidinol-phosphate aminotransferase: SERLADRAFT_456679; aromatic amino acid aminotransferase I / 2-aminoadipate transaminase: amt1, SERLADRAFT_414134, SERLADRAFT_475830; aspartate aminotransferase, cytoplasmic: SERLADRAFT_475342; aspartate aminotransferase, mitochondrial: SERLADRAFT_449644.

Modules complete in this genome:
  Shikimate pathway, phosphoenolpyruvate + erythrose-4P => chorismate (M00022)
  Tryptophan biosynthesis, chorismate => tryptophan (M00023)
  Tyrosine biosynthesis, chorismate => HPP => tyrosine (M00025)
